Asparagine biosynthesis in Citrifermentans bremense R4

Genome GCF_014218275.1 (Thermodesulfobacteriota); 1 of 2 orthologous groups present.

- AsnB, Asparagine synthetase B (glutamine-hydrolyzing) (COG0367; EC 6.3.5.4): GEOBRER4_RS12155 (WP_185242517.1, 629 aa), GEOBRER4_RS15685 (WP_226377808.1, 292 aa)
Not found in this genome: AsnA (COG2502)
